Lipid A biosynthesis in Sphingomonas taxi ATCC 55669

Genome GCF_000764535.1 (Alphaproteobacteria); 1 of 9 orthologous groups present.

- LpxD, UDP-3-O-[3-hydroxymyristoyl] glucosamine N-acyltransferase (COG1044; EC 2.3.1.191): MC45_RS08220 (WP_038661709.1, 1335 aa)
  a UDP-3-O-[(3R)-3-hydroxyacyl]-alpha-D-glucosamine + a (3R)-hydroxyacyl-[ACP] = a UDP-2-N,3-O-bis[(3R)-3-hydroxyacyl]-alpha-D-glucosamine + holo-[ACP] + H(+)
Not found in this genome: LpxA (COG1043), LpxC (COG0774), LpxB (COG0763), LpxK (COG1663), KdsA (COG2877), KdsB (COG1212), KdtA (COG1519), LpxP (COG1560)
